Jcr4S00070.110 targets
Jatropha curcas, PlantRegMap

Method: promoter scan with the factor's binding motif, no further support

Genes with the motif in their promoter (724):
Jcr4S00001.110, Jcr4S00001.120, Jcr4S00005.210, Jcr4S00006.250, Jcr4S00012.210, Jcr4S00028.180, Jcr4S00030.40, Jcr4S00038.120, Jcr4S00063.10, Jcr4S00063.110, Jcr4S00070.110, Jcr4S00082.20, Jcr4S00084.90, Jcr4S00093.20, Jcr4S00105.10, Jcr4S00105.20, Jcr4S00105.70, Jcr4S00108.220, Jcr4S00111.50, Jcr4S00125.20, Jcr4S00126.50, Jcr4S00130.20, Jcr4S00146.100, Jcr4S00147.70, Jcr4S00150.170,
Jcr4S00150.230, Jcr4S00151.110, Jcr4S00153.30, Jcr4S00156.40, Jcr4S00158.110, Jcr4S00166.60, Jcr4S00170.40, Jcr4S00182.100, Jcr4S00187.30, Jcr4S00199.90, Jcr4S00217.20, Jcr4S00217.30, Jcr4S00219.30, Jcr4S00247.80, Jcr4S00266.160, Jcr4S00266.170, Jcr4S00269.10, Jcr4S00269.140, Jcr4S00345.70, Jcr4S00351.50, Jcr4S00359.80, Jcr4S00363.160, Jcr4S00367.60, Jcr4S00368.10, Jcr4S00409.30,
Jcr4S00415.40, Jcr4S00441.120, Jcr4S00447.20, Jcr4S00467.100, Jcr4S00468.110, Jcr4S00469.60, Jcr4S00470.50, Jcr4S00476.90, Jcr4S00499.30, Jcr4S00509.20, Jcr4S00542.70, Jcr4S00552.170, Jcr4S00576.20, Jcr4S00580.10, Jcr4S00592.60, Jcr4S00641.30, Jcr4S00645.70, Jcr4S00654.20, Jcr4S00654.50, Jcr4S00661.60, Jcr4S00664.110, Jcr4S00691.50, Jcr4S00699.50, Jcr4S00703.70, Jcr4S00711.10,
Jcr4S00741.10, Jcr4S00776.80, Jcr4S00779.30, Jcr4S00788.120, Jcr4S00792.20, Jcr4S00795.110, Jcr4S00803.10, Jcr4S00804.80, Jcr4S00818.180, Jcr4S00841.60, Jcr4S00872.60, Jcr4S00887.20, Jcr4S00913.40, Jcr4S00922.100, Jcr4S00945.40, Jcr4S00946.20, Jcr4S00963.10, Jcr4S00977.10, Jcr4S01014.60, Jcr4S01014.80, Jcr4S01057.10, Jcr4S01061.10, Jcr4S01071.60, Jcr4S01076.60, Jcr4S01081.40,
Jcr4S01101.20, Jcr4S01122.10, Jcr4S01196.70, Jcr4S01312.10, Jcr4S01319.10, Jcr4S01356.30, Jcr4S01398.10, Jcr4S01407.10, Jcr4S01466.10, Jcr4S01496.50, Jcr4S01515.20, Jcr4S01522.40, Jcr4S01547.30, Jcr4S01614.20, Jcr4S01621.30, Jcr4S01624.50, Jcr4S01628.10, Jcr4S01645.10, Jcr4S01683.20, Jcr4S01702.60, Jcr4S01705.20, Jcr4S01734.10, Jcr4S01750.20, Jcr4S01761.10, Jcr4S01784.50,
Jcr4S01788.40, Jcr4S01790.30, Jcr4S01862.90, Jcr4S01866.100, Jcr4S01907.30, Jcr4S01958.40, Jcr4S01962.80, Jcr4S02002.10, Jcr4S02009.60, Jcr4S02026.20, Jcr4S02068.30, Jcr4S02068.40, Jcr4S02083.40, Jcr4S02125.60, Jcr4S02163.30, Jcr4S02165.60, Jcr4S02183.30, Jcr4S02211.30, Jcr4S02269.10, Jcr4S02275.30, Jcr4S02275.70, Jcr4S02320.20, Jcr4S02414.30, Jcr4S02414.40, Jcr4S02470.10,
Jcr4S02473.10, Jcr4S02539.60, Jcr4S02542.40, Jcr4S02543.10, Jcr4S02543.30, Jcr4S02561.20, Jcr4S02564.10, Jcr4S02576.20, Jcr4S02589.50, Jcr4S02606.30, Jcr4S02615.40, Jcr4S02632.10, Jcr4S02632.30, Jcr4S02703.50, Jcr4S02765.40, Jcr4S02802.30, Jcr4S02814.10, Jcr4S02817.50, Jcr4S02886.50, Jcr4S02977.10, Jcr4S02997.10, Jcr4S02999.40, Jcr4S03046.80, Jcr4S03072.10, Jcr4S03132.30,
Jcr4S03167.20, Jcr4S03235.40, Jcr4S03246.50, Jcr4S03304.40, Jcr4S03321.30, Jcr4S03371.30, Jcr4S03371.40, Jcr4S03388.60, Jcr4S03388.80, Jcr4S03404.20, Jcr4S03406.50, Jcr4S03419.10, Jcr4S03428.20, Jcr4S03440.20, Jcr4S03444.30, Jcr4S03479.30, Jcr4S03523.10, Jcr4S03528.10, Jcr4S03534.50, Jcr4S03544.20, Jcr4S03544.30, Jcr4S03585.70, Jcr4S03613.20, Jcr4S03678.10, Jcr4S03722.10,
Jcr4S03739.40, Jcr4S03741.10, Jcr4S03745.20, Jcr4S03772.20, Jcr4S03851.40, Jcr4S03859.30, Jcr4S03865.10, Jcr4S03867.20, Jcr4S03909.20, Jcr4S03909.30, Jcr4S03917.20, Jcr4S03978.20, Jcr4S04004.20, Jcr4S04027.80, Jcr4S04225.20, Jcr4S04243.30, Jcr4S04261.20, Jcr4S04291.10, Jcr4S04388.10, Jcr4S04472.10, Jcr4S04495.10, Jcr4S04545.20, Jcr4S04638.10, Jcr4S04638.20, Jcr4S04734.20,
Jcr4S04736.20, Jcr4S04773.40, Jcr4S04779.30, Jcr4S04792.10, Jcr4S04807.10, Jcr4S04818.10, Jcr4S04879.20, Jcr4S04880.10, Jcr4S04882.10, Jcr4S04901.20, Jcr4S04922.10, Jcr4S04964.20, Jcr4S05046.20, Jcr4S05078.40, Jcr4S05085.50, Jcr4S05094.10, Jcr4S05131.30, Jcr4S05183.20, Jcr4S05292.10, Jcr4S05319.20, Jcr4S05351.50, Jcr4S05375.20, Jcr4S05413.10, Jcr4S05439.10, Jcr4S05471.10,
Jcr4S05471.40, Jcr4S05522.40, Jcr4S05559.10, Jcr4S05622.10, Jcr4S05641.10, Jcr4S05647.10, Jcr4S05710.10, Jcr4S05796.10, Jcr4S05847.20, Jcr4S05989.20, Jcr4S06043.20, Jcr4S06073.10, Jcr4S06088.20, Jcr4S06126.10, Jcr4S06145.30, Jcr4S06221.20, Jcr4S06256.20, Jcr4S06263.20, Jcr4S06271.60, Jcr4S06291.10, Jcr4S06311.30, Jcr4S06347.10, Jcr4S06351.50, Jcr4S06371.20, Jcr4S06373.20,
Jcr4S06393.20, Jcr4S06420.20, Jcr4S06486.10, Jcr4S06524.50, Jcr4S06553.10, Jcr4S06572.10, Jcr4S06872.10, Jcr4S06943.60, Jcr4S06944.10, Jcr4S06949.20, Jcr4S06972.10, Jcr4S06975.20, Jcr4S06987.10, Jcr4S06989.10, Jcr4S06989.20, Jcr4S07023.10, Jcr4S07039.30, Jcr4S07097.50, Jcr4S07108.10, Jcr4S07110.10, Jcr4S07122.30, Jcr4S07137.50, Jcr4S07174.20, Jcr4S07191.30, Jcr4S07227.30,
Jcr4S07264.40, Jcr4S07267.50, Jcr4S07278.60, Jcr4S07286.20, Jcr4S07461.10, Jcr4S07479.10, Jcr4S07488.10, Jcr4S07489.10, Jcr4S07505.40, Jcr4S07549.30, Jcr4S07596.10, Jcr4S07628.10, Jcr4S07655.20, Jcr4S07677.20, Jcr4S07712.20, Jcr4S07726.50, Jcr4S07790.10, Jcr4S07844.20, Jcr4S07857.10, Jcr4S07968.30, Jcr4S08028.30, Jcr4S08030.20, Jcr4S08031.20, Jcr4S08072.10, Jcr4S08103.10,
Jcr4S08122.30, Jcr4S08152.10, Jcr4S08159.10, Jcr4S08196.20, Jcr4S08202.10, Jcr4S08203.30, Jcr4S08211.10, Jcr4S08246.40, Jcr4S08249.30, Jcr4S08257.10, Jcr4S08271.10, Jcr4S08279.10, Jcr4S08322.30, Jcr4S08338.50, Jcr4S08357.50, Jcr4S08573.20, Jcr4S08579.10, Jcr4S08648.30, Jcr4S08719.20, Jcr4S08843.10, Jcr4S08851.10, Jcr4S08885.40, Jcr4S08959.10, Jcr4S08963.40, Jcr4S08963.60,
Jcr4S08971.20, Jcr4S09046.10, Jcr4S09081.10, Jcr4S09103.30, Jcr4S09318.10, Jcr4S09326.30, Jcr4S09348.40, Jcr4S09352.10, Jcr4S09363.30, Jcr4S09366.20, Jcr4S09386.10, Jcr4S09408.30, Jcr4S09528.10, Jcr4S09586.20, Jcr4S09609.10, Jcr4S09617.40, Jcr4S09659.10, Jcr4S09678.40, Jcr4S09678.60, Jcr4S09685.30, Jcr4S09686.20, Jcr4S09750.20, Jcr4S09766.20, Jcr4S09806.50, Jcr4S09837.10,
Jcr4S09846.10, Jcr4S09853.20, Jcr4S09855.20, Jcr4S09873.40, Jcr4S09873.50, Jcr4S09876.20, Jcr4S09979.10, Jcr4S10033.20, Jcr4S10112.40, Jcr4S10260.10, Jcr4S10303.20, Jcr4S10459.10, Jcr4S10674.30, Jcr4S10688.20, Jcr4S10794.20, Jcr4S10922.10, Jcr4S10934.10, Jcr4S10945.10, Jcr4S10988.10, Jcr4S11003.10, Jcr4S11015.30, Jcr4S11028.20, Jcr4S11032.20, Jcr4S11067.20, Jcr4S11075.20,
Jcr4S11265.10, Jcr4S11277.20, Jcr4S11400.40, Jcr4S11410.50, Jcr4S11436.30, Jcr4S11465.20, Jcr4S11474.20, Jcr4S11516.50, Jcr4S11542.10, Jcr4S11576.30, Jcr4S11591.20, Jcr4S11610.30, Jcr4S11611.40, Jcr4S11713.10, Jcr4S11718.10, Jcr4S11858.10, Jcr4S11952.10, Jcr4S11964.10, Jcr4S12165.10, Jcr4S12176.10, Jcr4S12199.10, Jcr4S12388.20, Jcr4S12438.10, Jcr4S12531.10, Jcr4S12667.20,
Jcr4S12693.20, Jcr4S12728.20, Jcr4S12834.20, Jcr4S12896.10, Jcr4S13063.10, Jcr4S13064.10, Jcr4S13065.30, Jcr4S13079.20, Jcr4S13158.10, Jcr4S13165.10, Jcr4S13192.20, Jcr4S13209.20, Jcr4S13215.30, Jcr4S13261.20, Jcr4S13323.60, Jcr4S13359.10, Jcr4S13460.20, Jcr4S13471.10, Jcr4S13569.10, Jcr4S13590.40, Jcr4S13629.10, Jcr4S13643.50, Jcr4S13647.40, Jcr4S13698.20, Jcr4S13722.10,
Jcr4S13737.10, Jcr4S13775.20, Jcr4S13788.10, Jcr4S13793.10, Jcr4S13800.20, Jcr4S13800.30, Jcr4S13812.20, Jcr4S13830.30, Jcr4S13859.10, Jcr4S13862.10, Jcr4S13886.10, Jcr4S13888.30, Jcr4S13890.10, Jcr4S13978.10, Jcr4S14147.10, Jcr4S14177.10, Jcr4S14310.20, Jcr4S14952.10, Jcr4S14989.20, Jcr4S15269.10, Jcr4S15309.10, Jcr4S15577.10, Jcr4S15661.10, Jcr4S15813.10, Jcr4S15813.20,
Jcr4S15824.20, Jcr4S15872.20, Jcr4S15883.30, Jcr4S15943.10, Jcr4S15994.20, Jcr4S16028.10, Jcr4S16028.20, Jcr4S16040.10, Jcr4S16047.10, Jcr4S16081.10, Jcr4S16086.30, Jcr4S16091.10, Jcr4S16094.20, Jcr4S16111.30, Jcr4S16118.20, Jcr4S16150.10, Jcr4S16178.40, Jcr4S16182.10, Jcr4S16228.20, Jcr4S16229.20, Jcr4S16316.10, Jcr4S16403.20, Jcr4S16409.20, Jcr4S16425.20, Jcr4S16455.10,
Jcr4S16461.10, Jcr4S16536.10, Jcr4S16579.30, Jcr4S16583.10, Jcr4S16612.10, Jcr4S16616.20, Jcr4S16630.20, Jcr4S16660.30, Jcr4S16661.10, Jcr4S16684.10, Jcr4S16706.30, Jcr4S16724.10, Jcr4S16852.30, Jcr4S16856.20, Jcr4S16880.10, Jcr4S16899.10, Jcr4S16927.20, Jcr4S16968.20, Jcr4S16970.10, Jcr4S16975.20, Jcr4S16994.40, Jcr4S16995.30, Jcr4S17046.10, Jcr4S17925.20, Jcr4S18093.10,
Jcr4S18209.10, Jcr4S18671.20, Jcr4S18721.20, Jcr4S18748.10, Jcr4S18863.10, Jcr4S18891.20, Jcr4S19024.10, Jcr4S19198.10, Jcr4S19969.10, Jcr4S20048.50, Jcr4S20093.20, Jcr4S20098.20, Jcr4S20103.10, Jcr4S20145.30, Jcr4S20193.20, Jcr4S20207.30, Jcr4S20238.10, Jcr4S20261.10, Jcr4S20279.10, Jcr4S20281.20, Jcr4S20309.10, Jcr4S20315.20, Jcr4S20341.40, Jcr4S20412.10, Jcr4S20475.20,
Jcr4S20483.10, Jcr4S20494.10, Jcr4S20517.10, Jcr4S20523.20, Jcr4S20529.10, Jcr4S20615.10, Jcr4S20672.20, Jcr4S20733.40, Jcr4S20804.10, Jcr4S20834.10, Jcr4S20853.20, Jcr4S20885.10, Jcr4S20991.10, Jcr4S20999.10, Jcr4S21010.10, Jcr4S21061.10, Jcr4S21150.10, Jcr4S21167.10, Jcr4S21234.10, Jcr4S21344.20, Jcr4S21358.10, Jcr4S21386.30, Jcr4S21406.20, Jcr4S21468.10, Jcr4S21493.10,
Jcr4S21548.30, Jcr4S21566.10, Jcr4S21594.10, Jcr4S21600.10, Jcr4S21600.50, Jcr4S21973.10, Jcr4S22963.20, Jcr4S22997.10, Jcr4S23098.10, Jcr4S23369.10, Jcr4S23369.20, Jcr4S23543.10, Jcr4S23607.10, Jcr4S23676.10, Jcr4S23719.10, Jcr4S23973.10, Jcr4S24478.10, Jcr4S24611.10, Jcr4S24653.10, Jcr4S24965.10, Jcr4S25085.20, Jcr4S25304.10, Jcr4S25305.20, Jcr4S25467.20, Jcr4S25473.10,
Jcr4S25549.10, Jcr4S25557.10, Jcr4S25650.10, Jcr4S25684.10, Jcr4S25774.20, Jcr4S25803.10, Jcr4S25937.10, Jcr4S26151.10, Jcr4S26151.20, Jcr4S26407.10, Jcr4S26430.20, Jcr4S26464.10, Jcr4S26704.40, Jcr4S26760.10, Jcr4S26798.10, Jcr4S26835.20, Jcr4S26837.10, Jcr4S26853.20, Jcr4S26878.20, Jcr4S26884.20, Jcr4S27105.10, Jcr4S27113.10, Jcr4S27185.10, Jcr4S27193.10, Jcr4S27320.10,
Jcr4S27416.10, Jcr4S27428.20, Jcr4S27539.30, Jcr4S27551.20, Jcr4S27615.10, Jcr4S27695.10, Jcr4S27862.10, Jcr4S27917.40, Jcr4S28179.10, Jcr4S28186.10, Jcr4S28229.20, Jcr4S28250.10, Jcr4S28314.10, Jcr4S28323.10, Jcr4S28385.10, Jcr4S28404.10, Jcr4S28410.10, Jcr4S28454.20, Jcr4S28459.10, Jcr4S28461.10, Jcr4S28472.10, Jcr4S28477.10, Jcr4S28506.10, Jcr4S28541.10, Jcr4S28581.10,
Jcr4S28600.10, Jcr4U28749.10, Jcr4U28869.10, Jcr4U28914.40, Jcr4U28917.10, Jcr4U28973.10, Jcr4U28983.30, Jcr4U28991.30, Jcr4U28999.10, Jcr4U29029.30, Jcr4U29061.10, Jcr4U29139.10, Jcr4U29181.20, Jcr4U29183.20, Jcr4U29213.10, Jcr4U29237.10, Jcr4U29253.10, Jcr4U29282.10, Jcr4U29297.10, Jcr4U29351.20, Jcr4U29405.10, Jcr4U29424.30, Jcr4U29431.10, Jcr4U29433.30, Jcr4U29448.30,
Jcr4U29476.10, Jcr4U29476.20, Jcr4U29520.10, Jcr4U29580.10, Jcr4U29583.20, Jcr4U29707.10, Jcr4U29766.20, Jcr4U29790.10, Jcr4U29883.60, Jcr4U29909.10, Jcr4U29913.20, Jcr4U29921.30, Jcr4U29935.20, Jcr4U30318.30, Jcr4U30490.10, Jcr4U30616.10, Jcr4U30628.10, Jcr4U30655.20, Jcr4U30738.10, Jcr4U30743.10, Jcr4U30760.10, Jcr4U30775.10, Jcr4U30879.10, Jcr4U30891.20, Jcr4U31036.20,
Jcr4U31046.10, Jcr4U31088.20, Jcr4U31088.30, Jcr4U31242.10, Jcr4U31935.10, Jcr4U31977.10, Jcr4U32466.10, Jcr4U32662.10, Jcr4U32696.20, Jcr4U32968.10, Jcr4U33320.10, Jcr4U33508.10, Jcr4U33602.10, Jcr4U33670.10, Jcr4U34036.10, Jcr4U34300.10, Jcr4U34537.10, Jcr4U34540.10, Jcr4U34915.10, Jcr4U35148.10, Jcr4U35257.10, Jcr4U36654.10, Jcr4U36741.20, Jcr4U38027.10
